Phenylacetate Metabolism (SMP0087304, PW088323)

Organism: Rattus norvegicus
Category: Metabolite Pathway / Metabolic
Propagated by homology from SMP0000126

Summary:
Phenylacetate (or phenylacetic acid) metabolism involves two steps. The first step is the conversion of phenylacetate into phenylacetyl-CoA which is catalyzed by acyl-coenzyme A synthetase ACSM1 or acyl-coenzyme A synthetase ACSM2B. Coenzyme A and ATP are also involved in this first step and AMP and pyrophosphate will be generated during the first step of metabolism. In the second step, phenylacetyl-CoA and L-glutamine interacts with glycine N-acyltransferase to generate coenzyme A as well as phenylacetylglutamine, of which the latter will be excreted in the urine. Phenylacetate metabolism provides a route that facilitates the excretion of nitrogen for patients with urea cycle defects; hence, it is important for clinical purposes.

Proteins:
Acyl-coenzyme A synthetase ACSM2, mitochondrial (Acsm2, Q6AZ63); Glycine N-acyltransferase (Glyat, Q7TP56)

Metabolites:
Adenosine monophosphate; Adenosine triphosphate; Coenzyme A; L-Glutamine; Phenylacetic acid; Phenylacetyl-CoA; Phenylacetylglutamine; Pyrophosphate

Reactions:
1. Coenzyme A + Adenosine triphosphate + Phenylacetic acid => Phenylacetyl-CoA + Adenosine monophosphate + Pyrophosphate; catalysed by Acyl-coenzyme A synthetase ACSM2, mitochondrial (Acsm2); EC 6.2.1.2; in Mitochondrial Matrix
2. Phenylacetyl-CoA + L-Glutamine => Phenylacetylglutamine + Coenzyme A; catalysed by Glycine N-acyltransferase (Glyat); in Mitochondrial Matrix
3. Transport: Phenylacetylglutamine [Cytosol] => Phenylacetylglutamine

Linked pathways:
Glutamate Metabolism (SMP0000072) via L-Glutamine; Ammonia Recycling (SMP0000009) via L-Glutamine

References:
PMID 9844120, PMID 15489334